Pyrimidine metabolism - Flavobacterium indicum
KEGG pathway fin00240
Organism: Flavobacterium indicum (Prokaryotes > Bacteria > Bacteroidota > Flavobacterium)
Projected from a reference pathway through KEGG orthologs, so not all of it need apply to this organism.
Class: Metabolism > Nucleotide metabolism

[Pyrimidine ribonucleotide biosynthesis, UMP => UDP/UTP,CDP/CTP (module M00052, complete in this genome)]
1. UMP <=> UDP. ATP + UMP <=> ADP + UDP (R00158, EC 2.7.4.22). Catalysed by uridylate kinase: pyrH (KQS_13345).
2. UDP <=> UTP. ATP + UDP <=> ADP + UTP (R00156, EC 2.7.4.6). Catalysed by nucleoside-diphosphate kinase: ndk (KQS_09760).
3. UTP => CTP. ATP + UTP + Ammonia <=> ADP + Orthophosphate + CTP (R00571, EC 6.3.4.2). Catalysed by CTP synthase: pyrG (KQS_06515). Alternatively: ATP + UTP + L-Glutamine + H2O <=> ADP + Orthophosphate + CTP + L-Glutamate (R00573, EC 6.3.4.2). Catalysed by CTP synthase: pyrG.
4. CTP <=> CDP. ATP + CDP <=> ADP + CTP (R00570, EC 2.7.4.6). Catalysed by nucleoside-diphosphate kinase: ndk.

[Deoxyribonucleotide biosynthesis, ADP/GDP/CDP/UDP => dATP/dGTP/dCTP/dUTP (module M00053, complete in this genome)]
1. ADP => dADP. dADP + Thioredoxin disulfide + H2O <=> Thioredoxin + ADP (R02017, EC 1.17.4.1). Catalysed by ribonucleoside-diphosphate reductase alpha chain: nrdA (KQS_12085); ribonucleoside-diphosphate reductase beta chain: nrdB (KQS_12090).
2. dADP => dATP. ATP + dADP <=> ADP + dATP (R01137, EC 2.7.4.6). Catalysed by nucleoside-diphosphate kinase: ndk.
3. New starting compound: GDP => dGDP. dGDP + Thioredoxin disulfide + H2O <=> GDP + Thioredoxin (R02019, EC 1.17.4.1). Catalysed by ribonucleoside-diphosphate reductase alpha chain: nrdA; ribonucleoside-diphosphate reductase beta chain: nrdB.
4. dGDP => dGTP. ATP + dGDP <=> ADP + dGTP (R01857, EC 2.7.4.6). Catalysed by nucleoside-diphosphate kinase: ndk.
5. New starting compound: CDP => dCDP. dCDP + Thioredoxin disulfide + H2O <=> Thioredoxin + CDP (R02024, EC 1.17.4.1). Catalysed by ribonucleoside-diphosphate reductase alpha chain: nrdA; ribonucleoside-diphosphate reductase beta chain: nrdB.
6. dCDP <=> dCTP. ATP + dCDP <=> ADP + dCTP (R02326, EC 2.7.4.6). Catalysed by nucleoside-diphosphate kinase: ndk.
7. New starting compound: UDP => dUDP. dUDP + Thioredoxin disulfide + H2O <=> Thioredoxin + UDP (R02018, EC 1.17.4.1). Catalysed by ribonucleoside-diphosphate reductase alpha chain: nrdA; ribonucleoside-diphosphate reductase beta chain: nrdB.
8. dUDP <=> dUTP. ATP + dUDP <=> ADP + dUTP (R02331, EC 2.7.4.6). Catalysed by nucleoside-diphosphate kinase: ndk.

[De novo pyrimidine biosynthesis, glutamine (+ PRPP) => UMP (module M00051, partly present)]
1. L-Glutamine => Carbamoyl phosphate. 2 ATP + L-Glutamine + HCO3- + H2O <=> 2 ADP + Orthophosphate + L-Glutamate + Carbamoyl phosphate (R00575, EC 6.3.5.5). Catalysed by carbamoyl-phosphate synthase large subunit: carB (KQS_04525); carbamoyl-phosphate synthase small subunit: carA (KQS_02950).
2. Carbamoyl phosphate => N-Carbamoyl-L-aspartate. Carbamoyl phosphate + L-Aspartate <=> Orthophosphate + N-Carbamoyl-L-aspartate (R01397, EC 2.1.3.2). Catalysed by aspartate carbamoyltransferase catalytic subunit: pyrB (KQS_07200).
3. N-Carbamoyl-L-aspartate <=> (S)-Dihydroorotate. (S)-Dihydroorotate + H2O <=> N-Carbamoyl-L-aspartate (R01993, EC 3.5.2.3). Catalysed by dihydroorotase: pyrC2 (KQS_09970), pyrC1 (KQS_13180).
4. (S)-Dihydroorotate <=> Orotate. (S)-Dihydroorotate + Quinone <=> Orotate + Hydroquinone (R01868, EC 1.3.5.2). Catalysed by dihydroorotate dehydrogenase: pyrD (KQS_03720).
5. Orotate + 5-Phospho-alpha-D-ribose 1-diphosphate <=> Orotidine 5'-phosphate. Orotidine 5'-phosphate + Diphosphate <=> Orotate + 5-Phospho-alpha-D-ribose 1-diphosphate (R01870, EC 2.4.2.10). Catalysed by orotate phosphoribosyltransferase: pyrE (KQS_06325).
6. Orotidine 5'-phosphate => UMP. Orotidine 5'-phosphate <=> UMP + CO2 (R00965, EC 4.1.1.23). Catalysed by orotidine-5'-phosphate decarboxylase: pyrF (KQS_05460).

[Pyrimidine deoxyribonucleotide biosynthesis, UDP => dTTP (module M00938, partly present)]
1. UDP => dUDP. Reaction R02018 (nrdA, nrdB), as in step 7 of module M00053.
2. dUDP <=> dUTP. Reaction R02331 (ndk), as in step 8 of module M00053.
3. dUTP => dUMP. dUTP + H2O <=> dUMP + Diphosphate (R02100, EC 3.6.1.23). Catalysed by dUTP diphosphatase: dut (KQS_12735).
4. dUMP => dTMP. dUMP + 5,10-Methylenetetrahydrofolate <=> Dihydrofolate + dTMP (R02101, EC 2.1.1.45). Catalysed by thymidylate synthase: thyA (KQS_02360).
5. dTMP => dTDP. Reaction R02094. No gene is listed for this step.
6. dTDP <=> dTTP. ATP + dTDP <=> ADP + dTTP (R02093, EC 2.7.4.6). Catalysed by nucleoside-diphosphate kinase: ndk.

[Further reactions]
  Uracil => UMP. UMP + Diphosphate <=> Uracil + 5-Phospho-alpha-D-ribose 1-diphosphate (R00966, EC 2.4.2.9). Catalysed by uracil phosphoribosyltransferase: upp (KQS_13785); pyrimidine operon attenuation protein / uracil phosphoribosyltransferase: pyrR2 (KQS_04680), pyrR1 (KQS_07205).
  UMP => Uridine. UMP + H2O <=> Uridine + Orthophosphate (R00963, EC 3.1.3.5). Catalysed by 5'-nucleotidase: KQS_09420; 5'/3'-nucleotidase: surE (KQS_02205).
  Uridine => UMP. ATP + Uridine <=> ADP + UMP (R00964, EC 2.7.1.48). Catalysed by uridine kinase: udk (KQS_09800).
  Uridine => UMP. UTP + Uridine <=> UDP + UMP (R00967). Catalysed by uridine kinase: udk.
  Uridine => UMP. GTP + Uridine <=> GDP + UMP (R00968, EC 2.7.1.48). Catalysed by uridine kinase: udk.
  Uridine => UMP. ITP + Uridine <=> IDP + UMP (R00970). Catalysed by uridine kinase: udk.
  Uridine <=> Uracil. Uridine + Orthophosphate <=> Uracil + alpha-D-Ribose 1-phosphate (R01876, EC 2.4.2.3). Catalysed by uridine phosphorylase: udp (KQS_06835).
  Uridine => UMP. dGTP + Uridine <=> dGDP + UMP (R01880). Catalysed by uridine kinase: udk.
  Uridine => UMP. dTTP + Uridine <=> dTDP + UMP (R02097). Catalysed by uridine kinase: udk.
  Uridine => UMP. dCTP + Uridine <=> dCDP + UMP (R02327). Catalysed by uridine kinase: udk.
  Uridine => UMP. dUTP + Uridine <=> dUDP + UMP (R02332). Catalysed by uridine kinase: udk.
  dUMP => Deoxyuridine. dUMP + H2O <=> Deoxyuridine + Orthophosphate (R02102, EC 3.1.3.5). Catalysed by 5'-nucleotidase: KQS_09420; 5'/3'-nucleotidase: surE.
  Deoxyuridine => dUMP. ATP + Deoxyuridine <=> ADP + dUMP (R02099, EC 2.7.1.21). Catalysed by thymidine kinase: tdk (KQS_01255).
  Deoxyuridine <=> Uracil. Deoxyuridine + Orthophosphate <=> Uracil + 2-Deoxy-D-ribose 1-phosphate (R02484, EC 2.4.2.3). Catalysed by uridine phosphorylase: udp.
  dTMP => Thymidine. dTMP + H2O <=> Thymidine + Orthophosphate (R01569, EC 3.1.3.5). Catalysed by 5'-nucleotidase: KQS_09420; 5'/3'-nucleotidase: surE.
  Thymidine => dTMP. ATP + Thymidine <=> ADP + dTMP (R01567, EC 2.7.1.21). Catalysed by thymidine kinase: tdk.
  dTTP => dTMP. dTTP + H2O <=> dTMP + Diphosphate (R11323, EC 3.6.1.-). Catalysed by nucleoside triphosphate pyrophosphatase: maf (KQS_07210).
  UTP => UMP. UTP + H2O <=> UMP + Diphosphate (R00662, EC 3.6.1.-). Catalysed by nucleoside triphosphate pyrophosphatase: maf.
  CTP => CMP. CTP + H2O <=> CMP + Diphosphate (R00515, EC 3.6.1.-). Catalysed by nucleoside triphosphate pyrophosphatase: maf.
  Cytidine => CMP. ATP + Cytidine <=> ADP + CMP (R00513, EC 2.7.1.48). Catalysed by uridine kinase: udk.
  CMP => Cytidine. CMP + H2O <=> Cytidine + Orthophosphate (R00511, EC 3.1.3.5). Catalysed by 5'-nucleotidase: KQS_09420; 5'/3'-nucleotidase: surE.
  Cytidine => CMP. UTP + Cytidine <=> UDP + CMP (R00516). Catalysed by uridine kinase: udk.
  CMP <=> CDP. ATP + CMP <=> ADP + CDP (R00512, EC 2.7.4.25). Catalysed by CMP/dCMP kinase: cmk (KQS_05295).
  dCMP => dUMP. dCMP + H2O <=> dUMP + Ammonia (R01663, EC 3.5.4.12). Catalysed by dCMP deaminase: KQS_12125.
  dCMP => Deoxycytidine. dCMP + H2O <=> Deoxycytidine + Orthophosphate (R01664, EC 3.1.3.5). Catalysed by 5'-nucleotidase: KQS_09420; 5'/3'-nucleotidase: surE.
  Deoxycytidine => dCMP. ATP + Deoxycytidine <=> ADP + dCMP (R01666, EC 2.7.1.74). Catalysed by deoxyadenosine/deoxycytidine kinase: KQS_02285.
  dCMP <=> dCDP. ATP + dCMP <=> ADP + dCDP (R01665, EC 2.7.4.25). Catalysed by CMP/dCMP kinase: cmk.
  2'-Deoxy-5-hydroxymethylcytidine-5'-diphosphate => 2'-Deoxy-5-hydroxymethylcytidine-5'-triphosphate. 2'-Deoxy-5-hydroxymethylcytidine-5'-diphosphate + ATP <=> 2'-Deoxy-5-hydroxymethylcytidine-5'-triphosphate + ADP (R00139, EC 2.7.4.6). Catalysed by nucleoside-diphosphate kinase: ndk.
  Deoxycytidine => Deoxyuridine. Deoxycytidine + H2O <=> Deoxyuridine + Ammonia (R02485, EC 3.5.4.5). Catalysed by cytidine deaminase: cdd (KQS_03185).
  Cytidine => CMP. GTP + Cytidine <=> GDP + CMP (R00517, EC 2.7.1.48). Catalysed by uridine kinase: udk.
  Cytidine => CMP. dATP + Cytidine <=> dADP + CMP (R01548). Catalysed by uridine kinase: udk.
  Cytidine => Uridine. Cytidine + H2O <=> Uridine + Ammonia (R01878, EC 3.5.4.5). Catalysed by cytidine deaminase: cdd.
  Cytidine => CMP. dGTP + Cytidine <=> dGDP + CMP (R02091). Catalysed by uridine kinase: udk.
  Cytidine => CMP. dCTP + Cytidine <=> dCDP + CMP (R02371). Catalysed by uridine kinase: udk.
  Cytidine => CMP. dUTP + Cytidine <=> dUDP + CMP (R02372). Catalysed by uridine kinase: udk.
  3'-UMP => Uridine. 3'-UMP + H2O <=> Uridine + Orthophosphate (R01877, EC 3.1.3.6). Catalysed by 5'/3'-nucleotidase: surE.
  3'-CMP => Cytidine. 3'-CMP + H2O <=> Cytidine + Orthophosphate (R02370, EC 3.1.3.6). Catalysed by 5'/3'-nucleotidase: surE.

[Compounds on the reference map, across all species]
UDP; DNA; RNA; CMP; CTP; L-Glutamine; UTP; Urea; beta-Alanine; UMP; Uracil; CDP; 5-Phospho-alpha-D-ribose 1-diphosphate; Carbamoyl phosphate; Thymine; Thymidine; 3-Oxopropanoate; dCMP; Orotate; Uridine; (S)-Dihydroorotate; dTDP; dTMP; dUMP; Cytosine; Malonate; 5,6-Dihydrouracil; N-Carbamoyl-L-aspartate; dCTP; dTTP; dUTP; Cytidine; Deoxyuridine; 2-Deoxy-D-ribose 1-phosphate; dCDP; Barbiturate; Deoxycytidine; 3',5'-Cyclic CMP; 3-Hydroxypropanoate; Orotidine 5'-phosphate; Pseudouridine 5'-phosphate; (R)-3-Amino-2-methylpropanoate; dUDP; 3'-UMP; Carbamate; Pseudouridine; Methylmalonate; 2',3'-Cyclic CMP; 2',3'-Cyclic UMP; 5-Methylcytosine; 3-Ureidopropionate; 5-Hydroxymethyldeoxycytidylate; 5-Methylbarbiturate; 3'-CMP; P1,P4-Bis(5'-uridyl) tetraphosphate; 2'-Deoxy-5-hydroxymethylcytidine-5'-diphosphate; 2'-Deoxy-5-hydroxymethylcytidine-5'-triphosphate; 3-Oxo-3-ureidopropanoate; (Z)-3-Ureidoacrylate peracid; (Z)-3-Peroxyaminoacrylate; Aminoacrylate; Ureidoacrylate; 3-Oxo-3-ureidoisobutyrate; (R)-5,6-Dihydrothymine; (R)-3-Ureidoisobutyrate; 3',5'-Cyclic UMP

[Modules complete in this genome]
  Pyrimidine ribonucleotide biosynthesis, UMP => UDP/UTP,CDP/CTP (M00052)
  Deoxyribonucleotide biosynthesis, ADP/GDP/CDP/UDP => dATP/dGTP/dCTP/dUTP (M00053)

[Related pathways]
  Pentose phosphate pathway; Arginine biosynthesis; Alanine, aspartate and glutamate metabolism; Valine, leucine and isoleucine degradation; beta-Alanine metabolism
